Organism: Methylacidiphilum caldifontis. Proteins placed by automatic annotation (unreviewed entries).

Other members. Genes: A7Q10_06030 (A0A4Y8PF03)

Pathway: hopanoid biosynthesis (secondary metabolite biosynthesis) in Methylacidiphilum caldifontis.
